Prostaglandin biosynthesis in Baryphthengus martii

Class: Lipid metabolism. Proteins placed by automatic annotation (unreviewed entries).

Member: prostaglandin-E synthase (EC 5.3.99.3). Genes: Ptges2 (BARMAR_R10235, A0A7K9EED1)
  prostaglandin H2 = prostaglandin E2 [RHEA:12893]
  prostaglandin H2 = (12S)-hydroxy-(5Z,8E,10E)-heptadecatrienoate + malonaldehyde [RHEA:48644]
